One subsystem of Lactobacillus acidifarinae DSM 19394 (Tjmoutinho/Lactobacillus), a genome-scale metabolic model of Levilactobacillus acidifarinae DSM 19394 = JCM 15949: 7 reactions and 8 genes.
The model file names no subsystems; reactions are grouped by the subsystem or pathway that their identifiers have in BiGG, VMH, KEGG or MetaCyc, so a group may be only a fragment of its pathway.

- Glucose-1-phosphate + TTP ⇌ PPi + dTDPglucose in the cytosol. dTTP:alpha-D-glucose-1-phosphate thymidylyltransferase (EC 2.7.7.24), encoded by 1423715_._3_._peg_._1678.
- dTDPglucose → H2O + dTDP-4-oxo-6-deoxy-D-glucose in the cytosol. dTDPglucose 4,6-hydro-lyase (EC 4.2.1.46), encoded by 1423715_._3_._peg_._1681.
- dTDP-4-oxo-6-deoxy-D-glucose ⇌ dTDP-4-oxo-L-rhamnose in the cytosol. dTDP-4-dehydro-6-deoxy-D-glucose 3,5-epimerase (EC 5.1.3.13), encoded by 1423715_._3_._peg_._1680.
- NADP + dTDP-rhamnose ⇌ NADPH + H+ + dTDP-4-oxo-L-rhamnose in the cytosol. dTDP-6-deoxy-L-mannose:NADP+ 4-oxidoreductase (EC 1.1.1.133), encoded by 1423715_._3_._peg_._1682 or 1423715_._3_._peg_._1682.
- H2O + Inositol 3-phosphate → Phosphate + L-Inositol in the cytosol. 1D-myo-Inositol 3-phosphate phosphohydrolase (EC 3.1.3.25), encoded by 1423715_._3_._peg_._787.
- ATP + Streptomycin ⇌ ADP + Streptomycin 6-phosphate in the cytosol. ATP:streptomycin 6-phosphotransferase (EC 2.7.1.72), encoded by 1423715_._3_._peg_._1227 or 1423715_._3_._peg_._903.
- ATP + D-Glucose ⇌ ADP + H+ + D-glucose-6-phosphate in the cytosol. ATP:D-glucose 6-phosphotransferase (EC 2.7.1.1, 2.7.1.2), encoded by 1423715_._3_._peg_._301.

Genes: 1423715_._3_._peg_._1680, 1423715_._3_._peg_._1681, 1423715_._3_._peg_._1678, 1423715_._3_._peg_._787, 1423715_._3_._peg_._1227, 1423715_._3_._peg_._903, 1423715_._3_._peg_._301, 1423715_._3_._peg_._1682

Subsystem: Streptomycin biosynthesis